Valine, leucine, and isoleucine metabolism in Dethiobacter alkaliphilus AHT 1
Subsystem of EMBL GEMs Dethiobacter alkaliphilus AHT 1, a genome-scale metabolic model of Dethiobacter alkaliphilus AHT 1. It holds 19 reactions and 16 genes.
The model file names no subsystems; reactions are grouped by the subsystem or pathway that their identifiers have in BiGG, VMH, KEGG or MetaCyc, so a group may be only a fragment of its pathway.

- H2O + (S)-3-Hydroxyisobutyryl-CoA -> Coenzyme A + H+ + 3-Hydroxy-2-methylpropanoate in the cytosol. 3-hydroxyisobutyryl-CoA hydrolase (EC 3.1.2.4), no gene assigned.
- H+ + 2 Pyruvate -> (S)-2-Acetolactate + CO2 in the cytosol. Acetolactate synthase (EC 2.2.1.6), encoded by (WP_008516519.1 and WP_008517319.1) or (WP_008516519.1 and WP_008518169.1) or (WP_008517319.1 and WP_008517321.1) or (WP_008517321.1 and WP_008518169.1).
- (R)-2,3-Dihydroxy-3-methylbutanoate + Nicotinamide adenine dinucleotide phosphate <-> (S)-2-Acetolactate + H+ + Nicotinamide adenine dinucleotide phosphate - reduced in the cytosol. Ketol-acid reductoisomerase (2,3-dihydroxy-3-methylbutanoate) (EC 1.1.1.86), encoded by WP_008517317.1.
- O2 + 2 Isobutyryl-CoA -> 2 H2O + 2 2-Methylprop-2-enoyl-CoA in the cytosol. Acyl CoA dehydrogenase  isobutyryl CoA (EC 1.3.99.2), encoded by WP_008516384.1 or WP_008518966.1.
- (R)-2,3-Dihydroxy-3-methylbutanoate -> 3-Methyl-2-oxobutanoate + H2O in the cytosol. Dihydroxy-acid dehydratase (2,3-dihydroxy-3-methylbutanoate) (EC 4.2.1.9), encoded by WP_008517323.1.
- 3-Methyl-2-oxobutanoate + Acetyl-CoA + H2O -> 3-Carboxy-3-hydroxy-4-methylpentanoate + Coenzyme A + H+ in the cytosol. 2-isopropylmalate synthase (EC 2.3.3.13), encoded by WP_008514527.1 or WP_008517074.1.
- 2-Isopropylmaleate + H2O <-> 3-Carboxy-3-hydroxy-4-methylpentanoate in the cytosol. 2-isopropylmalate hydratase (EC 4.2.1.33), encoded by WP_008515839.1 and WP_008515840.1.
- H2O + Nicotinamide adenine dinucleotide + L-Valine <-> 3-Methyl-2-oxobutanoate + H+ + Nicotinamide adenine dinucleotide - reduced + Ammonium in the cytosol. Valine dehydrogenase (EC 1.4.1.23, 1.4.1.9), encoded by WP_008518509.1.
- 2-Oxoglutarate + L-Valine <-> 3-Methyl-2-oxobutanoate + L-Glutamate in the cytosol. Valine transaminase (EC 2.6.1.6), encoded by WP_008517325.1.
- 2-Oxoglutarate + L-Isoleucine <-> (S)-3-Methyl-2-oxopentanoate + L-Glutamate in the cytosol. Isoleucine transaminase (EC 2.6.1.42), encoded by WP_008517325.1.
- 2-Oxoglutarate + L-Leucine <-> 4-Methyl-2-oxopentanoate + L-Glutamate in the cytosol. Leucine transaminase (EC 2.6.1.67), encoded by WP_008517325.1.
- H2O + L-Leucine + Nicotinamide adenine dinucleotide <-> 4-Methyl-2-oxopentanoate + H+ + Nicotinamide adenine dinucleotide - reduced + Ammonium in the cytosol. L leucine dehydrogenase (EC 1.4.1.9), encoded by WP_008518509.1.
- 3-Carboxy-2-hydroxy-4-methylpentanoate + Nicotinamide adenine dinucleotide -> 3-Carboxy-4-methyl-2-oxopentanoate + H+ + Nicotinamide adenine dinucleotide - reduced in the cytosol. 3-isopropylmalate dehydrogenase (EC 1.1.1.85), encoded by WP_008514801.1.
- 3-Carboxy-4-methyl-2-oxopentanoate + H+ -> 4-Methyl-2-oxopentanoate + CO2 in the cytosol. 2-Oxo-4-methyl-3-carboxypentanoate decarboxylation (EC 1.1.1.85), spontaneous (no gene).
- 3-Carboxy-2-hydroxy-4-methylpentanoate <-> 2-Isopropylmaleate + H2O in the cytosol. 3-isopropylmalate dehydratase (EC 4.2.1.33), encoded by WP_008515839.1 and WP_008515840.1.
- L-Threonine -> 2-Oxobutanoate + Ammonium in the cytosol. L-threonine deaminase (EC 4.3.1.19), encoded by WP_008517425.1.
- 2-Oxobutanoate + H+ + Pyruvate -> (S)-2-Aceto-2-hydroxybutanoate + CO2 in the cytosol. 2-aceto-2-hydroxybutanoate synthase (EC 2.2.1.6), encoded by (WP_008516519.1 and WP_008517319.1) or (WP_008516519.1 and WP_008518169.1) or (WP_008517319.1 and WP_008517321.1) or (WP_008517321.1 and WP_008518169.1).
- (S)-2-Aceto-2-hydroxybutanoate + H+ + Nicotinamide adenine dinucleotide phosphate - reduced <-> (R)-2,3-Dihydroxy-3-methylpentanoate + Nicotinamide adenine dinucleotide phosphate in the cytosol. Ketol-acid reductoisomerase (2-Acetolactate) (EC 1.1.1.86), encoded by WP_008517317.1.
- (R)-2,3-Dihydroxy-3-methylpentanoate -> (S)-3-Methyl-2-oxopentanoate + H2O in the cytosol. Dihydroxy-acid dehydratase (2,3-dihydroxy-3-methylpentanoate) (EC 4.2.1.9), encoded by WP_008517323.1.